Agmatine biosynthesis in Gossypium schwendimanii

Class: Amine and polyamine biosynthesis. Proteins placed by automatic annotation (unreviewed entries).

Sub-pathway: agmatine from L-arginine
Step 1 of 1: arginine decarboxylase (EC 4.1.1.19). Genes: Goshw_029812 (A0A7J9KVI7), Goshw_003980 (A0A7J9L7M4), Goshw_005500 (A0A7J9MMT5)
  L-arginine + H(+) = agmatine + CO2 [RHEA:17641]
